# RNA biosynthesis > transcriptional regulation > transcription factor (C3H-ZF)

Organism: Ananas comosus
Source: MapMan bin assignment (PLAZA 5.0)

Genes assigned to this bin (35):
- Aco001670
- Aco001815
- Aco002426
- Aco004815
- Aco005443
- Aco005757
- Aco006100
- Aco006633
- Aco008842
- Aco009755
- Aco012090
- Aco012293
- Aco012596
- Aco012597
- Aco015681
- Aco021548
- Aco022196
- Aco022643
- Aco023433
- Aco026889
- Aco029012
- Aco030503
- LOC109707979 (zinc finger CCCH domain-containing protein 17-like)
- LOC109712984 (zinc finger CCCH domain-containing protein 56)
- LOC109713146 (zinc finger CCCH domain-containing protein 36-like)
- LOC109718281 (zinc finger CCCH domain-containing protein 3-like)
- LOC109720389 (zinc finger CCCH domain-containing protein 31-like)
- LOC109720644 (zinc finger CCCH domain-containing protein 6-like)
- LOC109721341 (zinc finger CCCH domain-containing protein 18-like)
- LOC109722190 (zinc finger CCCH domain-containing protein 7)
- LOC109724074 (zinc finger CCCH domain-containing protein 5-like)
- LOC109724667 (zinc finger CCCH domain-containing protein 55-like)
- LOC109727376 (zinc finger CCCH domain-containing protein 30-like)
- LOC109727572 (zinc finger CCCH domain-containing protein 17-like)
- LOC109728300 (zinc finger CCCH domain-containing protein 11)

Identifier: 15.5.16
Parent bin: RNA biosynthesis > transcriptional regulation
